Heme O biosynthesis in Silvimonas terrae

Class: Porphyrin-containing compound metabolism. Proteins placed by automatic annotation (unreviewed entries).

Sub-pathway: heme O from protoheme
Step 1 of 1: heme o synthase (EC 2.5.1.141). Genes: ctaB (HNQ50_002982, A0A840RJA4), ctaB (HNQ50_004433, A0A840RNC8)
  heme b + (2E,6E)-farnesyl diphosphate + H2O = Fe(II)-heme o + diphosphate [RHEA:28070]
